Purine metabolism in Danio rerio
Subsystem of Zebrafish-GEM, a genome-scale metabolic model of Danio rerio, version 2.1.0. It holds 110 reactions and 130 genes.

1. 3'-Nucleotidase (AMP), Lysosomal, EC 3.1.3.2
   H2O + 3-Adenosine Monophosphate => adenosine + Pi  (lysosome)
   Genes: acp5a or acp2

2. Peroxidase, EC 1.11.1.7
   H2O2 + urate <=> alloxan + 2 H+ + urea  (nucleus)
   Genes: mpx
   Evidence: PMID 10600166

3. ADP phosphohydrolase, EC 3.6.1.5, 3.6.1.6
   ADP + H2O => AMP + H+ + Pi  (cytosol)
   Genes: entpd2a.1 or entpd2a.2 or entpd2b or entpd1 or entpd3 or cant1a or entpd5a or entpd5b or entpd8 or entpd6
   Evidence: PMID 11278936

4. ATP diphosphate-lyase (cyclizing, EC 4.6.1.1, 4.6.1.2
   ATP => cAMP + PPi  (cytosol)
   Genes: (gucy1b1 and gucy1a1) or adcy2a or adcy7 or adcy3a or adcy8 or npr2 or adcy9 or adcy1a or adcy5 or adcy6a or adcy6b
   Evidence: PMID 10966920, 15659711

5. adenosine 3',5'-phosphate 5'-nucleotidohydrolase, EC 3.1.4.17
   cAMP + H2O => AMP + H+  (cytosol)
   Genes: pde4a or pde8a or pde6c or pde4ca or pde4cb or pde10a or pde8b or pde4d or pde1a or pde11a or pde6ga or pde3b or pde1cb or pde3a or pde4ba or pde6gb or pde7a
   Evidence: PMID 10441464, 11368177, 14604994, 17324123, 3007144

6. ATP:AMP phosphotransferase, EC 2.7.4.3
   2 ADP <=> AMP + ATP  (cytosol)
   Genes: ak2 or ak6 or ak1 or ak7b or ak3 or ak5 or ak9 or ak4 or ak8 or taf9
   Evidence: PMID 16798851, 1969292, 211388, 6182143, 6244157

7. ATP:AMP phosphotransferase, EC 2.7.4.3
   2 ADP <=> AMP + ATP  (mitochondria)
   Genes: ak2 or ak6 or ak1 or ak7b or ak3 or ak5 or ak9 or ak4 or ak8 or taf9
   Evidence: PMID 16798851, 1969292, 211388, 6182143, 6244157

8. adenosine 5'-monophosphate phosphohydrolase, EC 3.1.3.5
   AMP + H2O => adenosine + Pi  (cytosol)
   Genes: nt5c2a or nt5c2b or nt5c1ab or nt5e or nt5c1ba or nt5c1bb
   Evidence: PMID 1550832

9. ATP:adenosine 5'-phosphotransferase, EC 2.7.1.20, 2.7.1.74
   adenosine + ATP => ADP + AMP + H+  (cytosol)
   Genes: adka or dck
   Evidence: PMID 132087, 3030413, 6315069

10. Adenosine aminohydrolase, EC 3.5.4.4
   adenosine + H2O => inosine + NH3  (cytosol)
   Genes: ada2a or ada2b or ada
   Evidence: PMID 15016824

11. inosine:phosphate alpha-D-ribosyltransferase, EC 2.4.2.1
   inosine + Pi <=> hypoxanthine + ribose-1-phosphate  (cytosol)
   Genes: pnp5a
   Evidence: PMID 2301, 37803

12. IMP:diphosphate phospho-D-ribosyltransferase, EC 2.4.2.8
   hypoxanthine + PRPP => IMP + PPi  (cytosol)
   Genes: hprt1
   Evidence: PMID 16861950

13. IMP 1,2-hydrolase (decyclizing), EC 3.5.4.10
   FAICAR <=> H2O + IMP  (cytosol)
   Genes: atic
   Evidence: PMID 8567683, 9332377

14. IMP:NAD+ oxidoreductase, EC 1.1.1.205
   H2O + IMP + NAD+ => H+ + NADH + xanthosine-5-phosphate  (cytosol)
   Genes: impdh1a or impdh1b or impdh2
   Evidence: PMID 4371273

15. Xanthosine-5'-phosphate:L-glutamine amido-ligase (AMP-forming), EC 6.3.5.2
   ATP + glutamine + H2O + xanthosine-5-phosphate => AMP + glutamate + GMP + 2 H+ + PPi  (cytosol)
   Genes: gmps
   Evidence: PMID 3436958, 6260205, 8089153

16. ATP:GMP phosphotransferase, EC 2.7.4.8
   ADP + GDP <=> ATP + GMP  (cytosol)
   Genes: guk1a or guk1b
   Evidence: PMID 8663313

17. inosine-5'-phosphate:NADP+ oxidoreductase (aminating), EC 1.7.1.7
   GMP + H+ + NADPH => IMP + NADP+ + NH3  (cytosol)
   Genes: gmpr2 or gmpr
   Evidence: PMID 12009299, 12669231

18. IMP:L-aspartate ligase (GDP-forming), EC 6.3.4.4
   aspartate + GTP + IMP => adenylosuccinate + GDP + 2 H+ + Pi  (cytosol)
   Genes: adss2 or adss1
   Evidence: PMID 1592113

19. N6-(1,2-dicarboxyethyl)AMP AMP-lyase (fumarate-forming), EC 4.3.2.2
   AMP + fumarate <=> adenylosuccinate  (cytosol)
   Genes: tnrc6ba or adsl
   Evidence: PMID 1872474

20. inosine 5'-monophosphate phosphohydrolase, EC 3.1.3.5
   H2O + IMP => inosine + Pi  (cytosol)
   Genes: nt5c2a or nt5c2b or nt5c1ab or nt5e or nt5c1ba or nt5c1bb
   Evidence: PMID 11690631, 7999131

21. Insosine Kinase
   ATP + inosine => ADP + H+ + IMP  (cytosol)

22. guanosine 5'-monophosphate phosphohydrolase, EC 3.1.3.5
   GMP + H2O => guanosine + Pi  (cytosol)
   Genes: nt5c2a or nt5c2b or nt5c1ab or nt5c3a or nt5e or nt5c1ba or nt5c1bb
   Evidence: PMID 10899995

23. guanosine:phosphate alpha-D-ribosyltransferase, EC 2.4.2.15, 2.4.2.1
   guanosine + Pi <=> guanine + ribose-1-phosphate  (cytosol)
   Genes: pnp5a
   Evidence: PMID 2301, 37803

24. GMP:diphosphate 5-phospho-alpha-D-ribosyltransferase, EC 2.4.2.8
   guanine + PRPP => GMP + PPi  (cytosol)
   Genes: hprt1
   Evidence: PMID 15178494, 17081813, 7402756

25. Guanine aminohydrolase, EC 3.5.4.3
   guanine + H2O => NH3 + xanthine  (cytosol)
   Genes: gda
   Evidence: PMID 10348987, 14342518, 16742482, 4821397, 4822729, 950009

26. xanthine:NAD+ oxidoreductase, EC 1.17.1.4
   H2O + NAD+ + xanthine => H+ + NADH + urate  (cytosol)
   Genes: xdh
   Evidence: PMID 11246119, 12632927

27. glutathione transferase (urate), EC 2.5.1.18
   urate => H+ + urate radical  (cytosol)
   Evidence: PMID 8325534

28. urate radical hydrolysis
   H2O + urate radical <=> hydroxide + urate  (cytosol)
   Evidence: PMID 8325534

29. peroxidase (urate), EC 1.11.1.7
   H2O2 + urate <=> alloxan + 2 H+ + urea  (cytosol)
   Genes: prdx6 or mpx
   Evidence: PMID 10600166

30. ascorbate to monodehydroascorbate conversion
   ascorbate + urate radical <=> monodehydroascorbate + urate  (cytosol)
   Evidence: PMID 8325534

31. urate radical hydrolysis
   H2O + urate radical <=> hydroxyl radical + urate  (cytosol)

32. urate:oxygen oxidoreductase, EC 1.7.3.3
   H2O + O2 + urate <=> 5-hydroxyisourate + H2O2  (cytosol)

33. 5-hydroxyisourate decarboxylation
   5-hydroxyisourate + H2O => allantoin + CO2  (cytosol)
   Evidence: PMID 8248161, 11342423

34. (S)-allantoin amidohydrolase, EC 3.5.2.5
   allantoin + H2O <=> allantoate + H+  (cytosol)
   Evidence: PMID 11342423, 8248161

35. Allantoate amidinohydrolase, EC 3.5.3.4
   allantoate + H2O => urea + ureidoglycolate  (cytosol)
   Genes: allc

36. Xanthine:oxygen oxidoreductase, EC 1.17.3.2
   H2O + O2 + xanthine => H2O2 + urate  (cytosol)
   Genes: xdh
   Evidence: PMID 16087479, 1643670, 16756494, 18600557, 8343533

37. xanthosine:orthophosphate ribosyltransferase, EC 2.4.2.1
   Pi + xanthosine <=> ribose-1-phosphate + xanthine  (cytosol)
   Genes: pnp5a
   Evidence: PMID 2301, 37803

38. XMP:pyrophosphate phosphoribosyltransferase, EC 2.4.2.22
   PRPP + xanthine => PPi + xanthosine-5-phosphate  (cytosol)
   Genes: hprt1

39. Xanthosine-5'-phosphate:ammonia ligase (AMP-forming), EC 6.3.5.2
   ATP + NH3 + xanthosine-5-phosphate => AMP + GMP + H+ + PPi  (cytosol)
   Genes: gmps
   Evidence: PMID 6260205, 6698284, 7559506, 7706277, 8089153

40. xanthosine 5'-phosphate phosphohydrolase, EC 3.1.3.5
   H2O + xanthosine-5-phosphate => Pi + xanthosine  (cytosol)
   Genes: nt5c2a or nt5c2b or nt5c1ab or nt5c3a or nt5e or nt5c1ba or nt5c1bb
   Evidence: PMID 11690631, 17405878, 6284244, 7999131

41. Deoxyguanosine:orthophosphate ribosyltransferase, EC 2.4.2.1, 2.4.2.4
   2-deoxy-D-ribose-1-phosphate + guanine <=> deoxyguanosine + Pi  (cytosol)
   Genes: pnp5a
   Evidence: PMID 2301, 37803

42. ATP:deoxyguanosine 5'-phosphotransferase, EC 2.7.1.113
   ATP + deoxyguanosine => ADP + dGMP + H+  (cytosol)
   Genes: dguok
   Evidence: PMID 15748706

43. 2'-deoxyguanosine 5'-monophosphate phosphohydrolase, EC 3.1.3.5
   dGMP + H2O => deoxyguanosine + Pi  (cytosol)
   Genes: nt5c2a or nt5c2b or nt5c1ab or nt5c3a or nt5e or nt5c1ba or nt5c1bb
   Evidence: PMID 11690631, 17405878, 6284244, 7999131

44. ATP:dGMP phosphotransferase, EC 2.7.4.8
   ADP + dGDP <=> ATP + dGMP  (cytosol)
   Genes: guk1a or guk1b
   Evidence: PMID 164875, 211390, 3024975, 4307347, 5552394

45. hypoxanthine:NAD+ oxidoreductase, EC 1.17.1.4
   H2O + hypoxanthine + NAD+ => H+ + NADH + xanthine  (cytosol)
   Genes: xdh
   Evidence: PMID 2713424, 8248161

46. Hypoxanthine:oxygen oxidoreductase, EC 1.17.3.2
   H2O + hypoxanthine + O2 => H2O2 + xanthine  (cytosol)
   Genes: xdh
   Evidence: PMID 11993848, 1643670, 3010873, 8343533

47. Deoxyinosine:orthophosphate ribosyltransferase, EC 2.4.2.1, 2.4.2.4
   2-deoxy-D-ribose-1-phosphate + hypoxanthine <=> deoxyinosine + Pi  (cytosol)
   Genes: pnp5a
   Evidence: PMID 2301, 37803

48. Adenosine Kinase
   adenosine + GTP => AMP + GDP + H+  (cytosol)
   Evidence: PMID 16816105, 17403938

49. Adenosine Kinase
   adenosine + dGTP => AMP + dGDP + H+  (cytosol)
   Evidence: PMID 16816105, 17403938

50. ATP:dGDP phosphotransferase, EC 2.7.4.6
   ADP + dGTP <=> ATP + dGDP  (cytosol)
   Genes: nme3 or nme4 or nme7 or nme6 or nme2b.1
   Evidence: PMID 11768308, 2546816, 2832402

51. dGTP:pyruvate 2-O-phosphotransferase, EC 2.7.1.40
   dGDP + H+ + PEP => dGTP + pyruvate  (cytosol)
   Genes: pkma or pklr
   Evidence: PMID 1009117, 7154942

52. ATP:GDP phosphotransferase, EC 2.7.4.6
   ADP + GTP <=> ATP + GDP  (cytosol)
   Genes: nme3 or nme4 or nme7 or nme6 or nme2b.1
   Evidence: PMID 11768308

53. ATP:GDP phosphotransferase, EC 2.7.4.6
   ADP + GTP <=> ATP + GDP  (mitochondria)
   Genes: nme3 or nme4 or nme7 or nme6 or nme2b.1
   Evidence: PMID 11768308

54. GTP diphosphate-lyase (cyclizing, EC 4.6.1.1, 4.6.1.2
   GTP => cGMP + PPi  (cytosol)
   Genes: (gucy1b1 and gucy1a1) or gucy2ca or gucy2cb or adcy2a or gc2 or adcy7 or gucy2d or adcy3a or gucy1a2 or adcy8 or npr2 or npr1a
   Evidence: PMID 11952099

55. Guanosine 3',5'-cyclic phosphate 5'-nucleotidohydrolase, EC 3.1.4.17, 3.1.4.35
   cGMP + H2O => GMP + H+  (cytosol)
   Genes: pde8a or pde6c or pde10a or pde8b or pde4d or pde1a or pde11a or pde6a or pde6b or pde5ab or pde6ga or pde3b or pde1cb or pde9aa or pde3a or pde6gb
   Evidence: PMID 14604994

56. AMP aminohydrolase, EC 3.5.4.17, 3.5.4.6
   AMP + H2O => IMP + NH3  (cytosol)
   Genes: ampd2b or ampd1 or ampd3a or ampd3b
   Evidence: PMID 12482028, 7034783

57. adenosine 5'-monophosphate phosphohydrolase, EC 3.1.3.5
   AMP + H2O => adenosine + Pi  (extracellular)
   Genes: nt5c2a or nt5c2b or nt5c1ab or nt5e or nt5c1ba or nt5c1bb or nt5m
   Evidence: PMID 1550832

58. Adenosine aminohydrolase, EC 3.5.4.4
   adenosine + H2O => inosine + NH3  (extracellular)
   Genes: ada2a or ada2b or ada
   Evidence: PMID 15016824

59. adenosine 5'-monophosphate phosphohydrolase, EC 3.1.3.5
   AMP + H2O => adenosine + Pi  (mitochondria)
   Genes: nt5c2a or nt5c2b or nt5c1ab or nt5e or nt5c1ba or nt5c1bb
   Evidence: PMID 1550832

60. AMP:diphosphate phospho-D-ribosyltransferase, EC 2.4.2.7
   adenine + PRPP => AMP + PPi  (cytosol)
   Genes: aprt
   Evidence: PMID 6778226, 692402

61. AMP:diphosphate phospho-D-ribosyltransferase, EC 2.4.2.7
   adenine + PRPP => AMP + PPi  (extracellular)
   Genes: aprt
   Evidence: PMID 6778226, 692402

62. GDP phosphohydrolase, EC 3.6.1.5, 3.6.1.6, 3.6.1.42
   GDP + H2O => GMP + H+ + Pi  (extracellular)
   Genes: entpd2a.1 or entpd2a.2 or entpd2b or entpd1 or entpd3 or cant1a or entpd5a or entpd5b or entpd8 or entpd4 or entpd6
   Evidence: PMID 8529670

63. guanosine 5'-monophosphate phosphohydrolase, EC 3.1.3.5
   GMP + H2O => guanosine + Pi  (extracellular)
   Genes: nt5c2a or nt5c2b or nt5c1ab or nt5c3a or nt5e or nt5c1ba or nt5c1bb or nt5m
   Evidence: PMID 10899995

64. ATP:GMP phosphotransferase, EC 2.7.4.8
   ADP + GDP <=> ATP + GMP  (mitochondria)
   Genes: guk1a or guk1b
   Evidence: PMID 8663313

65. ATP:guanosine 5'-phosphotransferase, EC 2.7.1.73
   ADP + GMP + H+ => ATP + guanosine  (mitochondria)

66. GTP diphosphohydrolase (diphosphate-forming), EC 3.6.1.9, 3.6.1.8
   GTP + H2O => GMP + H+ + PPi  (cytosol)
   Evidence: PMID 11278832, 4310599

67. GTP:pyruvate 2-O-phosphotransferase, EC 2.7.1.40
   GDP + H+ + PEP => GTP + pyruvate  (cytosol)
   Genes: pkma or pklr
   Evidence: PMID 1009117, 7154942

68. ITP phosphohydrolase, EC 3.6.1.5
   H2O + ITP => H+ + IDP + Pi  (extracellular)
   Genes: entpd1 or entpd3 or entpd8
   Evidence: PMID 15652174, 16752921, 17095758

69. ATP:IDP phosphotransferase, EC 2.7.4.6
   ADP + ITP <=> ATP + IDP  (cytosol)
   Genes: nme3 or nme4 or nme6 or nme2b.1
   Evidence: PMID 11768308

70. phosphoribosyl pyrophosphate amidotransferase (glutamine), EC 2.4.2.14
   glutamine + H2O + PRPP => 5-phosphoribosylamine + glutamate + PPi  (cytosol)
   Genes: ppat
   Evidence: PMID 447621, 8380692

71. 5-Phospho-D-ribosylamine:glycine ligase (ADP-forming), EC 6.3.4.13
   5-phosphoribosylamine + ATP + glycine => ADP + GAR + H+ + Pi  (cytosol)
   Genes: gart
   Evidence: PMID 8299947

72. ATP:dADP phosphotransferase, EC 2.7.4.6
   ADP + dATP => ATP + dADP  (mitochondria)
   Genes: nme3 or nme4 or nme7 or nme6 or nme2b.1
   Evidence: PMID 11768308

73. ITP:D-glucose 6-phosphotransferase, EC 2.7.1.1
   glucose + ITP => glucose-6-phosphate + H+ + IDP  (cytosol)
   Genes: hkdc1 or hk1 or hk2
   Evidence: PMID 16906315, 7061426, 7150652, 8717435

74. ITP:D-fructose 6-phosphotransferase, EC 2.7.1.1
   fructose + ITP => fructose-6-phosphate + H+ + IDP  (cytosol)
   Genes: hkdc1 or hk1 or hk2
   Evidence: PMID 16906315, 7061426, 7150652, 8717435

75. ITP:D-mannose 6-phosphotransferase, EC 2.7.1.1
   ITP + mannose => H+ + IDP + mannose-6-phosphate  (cytosol)
   Genes: hkdc1 or hk1 or hk2
   Evidence: PMID 16906315, 7061426, 7150652, 8717435

76. ITP:D-glucosamine 6-phosphotransferase, EC 2.7.1.1
   glucosamine + ITP => glucosamine-6-phosphate + H+ + IDP  (cytosol)
   Genes: hk1 or hk2
   Evidence: PMID 16906315, 7061426, 7150652, 8717435

77. ATP:dGDP phosphotransferase, EC 2.7.4.6
   ADP + dGTP => ATP + dGDP  (mitochondria)
   Genes: nme3 or nme4 or nme7 or nme6 or nme2b.1
   Evidence: PMID 11768308, 2546816, 2832402

78. 2'-deoxyadenosine 5'-triphosphate:oxydized-thioredoxin 2'-oxidoreductase, EC 1.17.4.1
   ATP + thioredoxin => dATP + H2O + oxidized thioredoxin  (cytosol)
   Genes: (rrm2b and txn2 and rrm1 and rrm2) or (rrm2b and txn and rrm1 and rrm2)
   Evidence: PMID 6121703, 8074691

79. ATP:dADP phosphotransferase, EC 2.7.4.6
   ADP + dATP <=> ATP + dADP  (cytosol)
   Genes: nme3 or nme4 or nme6 or nme2b.1
   Evidence: PMID 11768308

80. dATP:pyruvate 2-O-phosphotransferase, EC 2.7.1.40
   dADP + H+ + PEP => dATP + pyruvate  (cytosol)
   Genes: pkma or pklr
   Evidence: PMID 1009117, 7154942

81. dATP:D-glucose 6-phosphotransferase, EC 2.7.1.1
   dATP + glucose => dADP + glucose-6-phosphate + H+  (cytosol)
   Genes: hkdc1 or hk1 or hk2
   Evidence: PMID 16906315, 7061426, 7150652, 8717435

82. ATP:dAMP phosphotransferase, EC 2.7.4.11, 2.7.4.3
   ADP + dADP <=> ATP + dAMP  (cytosol)
   Genes: ak2 or ak6 or ak1 or ak7b or ak3 or ak5 or ak9 or ak4 or ak8 or acad9
   Evidence: PMID 11768308

83. 2'-deoxyadenosine 5'-monophosphate phosphohydrolase, EC 3.1.3.5
   dAMP + H2O => deoxyadenosine + Pi  (cytosol)
   Genes: nt5c2a or nt5c2b or nt5c1ab or nt5e or nt5c1ba or nt5c1bb or nt5m
   Evidence: PMID 11690631, 17405878, 6284244, 7999131

84. deoxyadenosine aminohydrolase, EC 3.5.4.4
   deoxyadenosine + H2O => deoxyinosine + NH3  (cytosol)
   Genes: ada2a or ada2b or ada
   Evidence: PMID 12381379, 4625871, 9388

85. Deoxyadenosine:orthophosphate ribosyltransferase, EC 2.4.2.1, 2.4.2.4
   2-deoxy-D-ribose-1-phosphate + adenine <=> deoxyadenosine + Pi  (cytosol)
   Genes: pnp5a
   Evidence: PMID 2301, 37803

86. dATP:D-fructose 6-phosphotransferase, EC 2.7.1.1
   dATP + fructose => dADP + fructose-6-phosphate + H+  (cytosol)
   Genes: hkdc1 or hk1 or hk2
   Evidence: PMID 16906315, 7061426, 7150652, 8717435

87. dATP:D-mannose 6-phosphotransferase, EC 2.7.1.1
   dATP + mannose => dADP + H+ + mannose-6-phosphate  (cytosol)
   Genes: hkdc1 or hk1 or hk2
   Evidence: PMID 16906315, 7061426, 7150652, 8717435

88. dATP:D-glucosamine 6-phosphotransferase, EC 2.7.1.1
   dATP + glucosamine => dADP + glucosamine-6-phosphate + H+  (cytosol)
   Genes: hkdc1 or hk1 or hk2
   Evidence: PMID 16906315, 7061426, 7150652, 8717435

89. 2'-deoxyadenosine 5'-diphosphate:oxidized-thioredoxin 2'-oxidoreductase, EC 1.17.4.1
   ADP + thioredoxin => dADP + H2O + oxidized thioredoxin  (cytosol)
   Genes: (rrm2b and txn2 and rrm1 and rrm2) or (rrm2b and txn and rrm1 and rrm2)
   Evidence: PMID 6121703, 8074691

90. 2'-deoxyguanosine 5'-triphosphate:oxydized-thioredoxin 2'-oxidoreductase, EC 1.17.4.1
   GTP + thioredoxin => dGTP + H2O + oxidized thioredoxin  (cytosol)
   Genes: (rrm2b and txn2 and rrm1 and rrm2) or (rrm2b and txn and rrm1 and rrm2)
   Evidence: PMID 6121703, 8074691

91. 2'-deoxyguanosine 5'-diphosphate:oxidized-thioredoxin 2'-oxidoreductase, EC 1.17.4.1
   GDP + thioredoxin => dGDP + H2O + oxidized thioredoxin  (cytosol)
   Genes: (rrm2b and txn2 and rrm1 and rrm2) or (rrm2b and txn and rrm1 and rrm2)
   Evidence: PMID 6121703, 8074691

92. 2'-deoxyuridine 5'-triphosphate:oxydized-thioredoxin 2'-oxidoreductase, EC 1.17.4.1
   CTP + thioredoxin => dCTP + H2O + oxidized thioredoxin  (cytosol)
   Genes: (rrm2b and txn2 and rrm1 and rrm2) or (rrm2b and txn and rrm1 and rrm2)
   Evidence: PMID 6121703, 8074691

93. 2'-deoxyuridine 5'-triphosphate:oxydized-thioredoxin 2'-oxidoreductase, EC 1.17.4.1
   thioredoxin + UTP => dUTP + H2O + oxidized thioredoxin  (cytosol)
   Genes: (rrm2b and txn2 and rrm1 and rrm2) or (rrm2b and txn and rrm1 and rrm2)
   Evidence: PMID 6121703, 8074691

94. 2'-deoxycytidine diphosphate:oxidized-thioredoxin 2'-oxidoreductase, EC 1.17.4.1
   CDP + thioredoxin => dCDP + H2O + oxidized thioredoxin  (cytosol)
   Genes: (rrm2b and txn2 and rrm1 and rrm2) or (rrm2b and txn and rrm1 and rrm2)
   Evidence: PMID 6121703, 8074691

95. 2'-deoxyuridine 5'-diphosphate:oxidized-thioredoxin 2'-oxidoreductase, EC 1.17.4.1
   thioredoxin + UDP => dUDP + H2O + oxidized thioredoxin  (cytosol)
   Genes: (rrm2b and txn2 and rrm1 and rrm2) or (rrm2b and txn and rrm1 and rrm2)
   Evidence: PMID 6121703, 8074691

96. 1-(5-phospho-D-ribosyl)-5-amino-4-imidazolecarboxylate carboxy-lyase, EC 4.1.1.21
   5-phosphoribosyl-4-carboxy-5-aminoimidazole + H+ <=> AIR + CO2  (cytosol)
   Genes: paics
   Evidence: PMID 4772278

97. 5'-Phosphoribosylformylglycinamide:L-glutamine amido-ligase (ADP-forming), EC 6.3.5.3
   ATP + glutamine + H2O + N-formyl-GAR => 5-phosphoribosylformylglycinamidine + ADP + glutamate + H+ + Pi  (cytosol)
   Genes: pfas
   Evidence: PMID 6722784

98. 2-(Formamido)-N1-(5-phosphoribosyl)acetamidine cyclo-ligase (ADP-forming), EC 6.3.3.1
   5-phosphoribosylformylglycinamidine + ATP => ADP + AIR + 2 H+ + Pi  (cytosol)
   Genes: gart
   Evidence: PMID 4084560

99. 1-(5-Phosphoribosyl)-5-amino-4-carboxyimidazole:L-aspartate ligase (ADP-forming), EC 6.3.2.6
   5-phosphoribosyl-4-carboxy-5-aminoimidazole + aspartate + ATP => ADP + H+ + Pi + SAICAR  (cytosol)
   Genes: paics
   Evidence: PMID 17224163

100. 1-(5'-Phosphoribosyl)-5-amino-4-(N-succinocarboxamide)-imidazole AMP-lyase, EC 4.3.2.2
   AICAR + fumarate <=> SAICAR  (cytosol)
   Genes: adsl
   Evidence: PMID 1872474

101. phosphoribosylaminoimidazolecarboxamide formyltransferase (10-formyl-THF), EC 2.1.2.3
   10-formyl-THF + AICAR <=> FAICAR + THF  (cytosol)
   Genes: atic
   Evidence: PMID 11381136

102. GTP:uridine 5'-phosphotransferase, EC 2.7.1.48
   GTP + uridine => GDP + H+ + UMP  (cytosol)
   Genes: uck1 or uck2a or uckl1b

103. peroxidase (urate), EC 1.11.1.7
   H2O2 + urate <=> alloxan + 2 H+ + urea  (extracellular)
   Genes: mpx
   Evidence: PMID 10600166

104. ADP-ribose ribophosphohydrolase, EC 3.6.1.13, 3.6.1.53
   ADP-ribose + H2O => AMP + 2 H+ + ribose-5-phosphate  (cytosol)
   Genes: nudt5 or adprm or nudt9

105. Hypoxanthine:oxygen oxidoreductase, EC 1.17.3.2
   FAD + H2O + hypoxanthine => FADH2 + xanthine  (peroxisome)
   Genes: xdh

106. xanthine:NAD+ oxidoreductase, EC 1.17.1.4
   H2O + NAD+ + xanthine => H+ + NADH + urate  (peroxisome)
   Genes: xdh
   Evidence: PMID 11246119, 12632927

107. Xanthine:oxygen oxidoreductase, EC 1.17.3.2
   FAD + H2O + xanthine => FADH2 + urate  (peroxisome)
   Genes: xdh
   Evidence: PMID 16087479, 1643670, 16756494, 18600557, 8343533

108. Adenine aminohydrolase
   adenine + H2O => hypoxanthine + NH3  (cytosol)

109. ureidoimidazoline (2-oxo-4-hydroxy-4-carboxy-5-) decarboxylase, EC 4.1.1.97
   H+ + 5-Hydroxy-2-oxo-4-ureido-2,5-dihydro-1H-imidazole-5-carboxylate => allantoin + CO2  (cytosol)
   Genes: urad
   Evidence: PMID 16462750

110. MAR15004, EC 3.5.2.17
   5-hydroxyisourate + H2O => H+ + 5-Hydroxy-2-oxo-4-ureido-2,5-dihydro-1H-imidazole-5-carboxylate  (peroxisome)
   Genes: uraha or urahb